Riboflavin biosynthesis in Fuerstiella marisgermanici

Class: Cofactor biosynthesis. Proteins placed by automatic annotation (unreviewed entries).

Sub-pathway: 2-hydroxy-3-oxobutyl phosphate from D-ribulose 5-phosphate
Step 1 of 1: 3,4-dihydroxy-2-butanone-4-phosphate synthase (EC 4.1.99.12); GTP cyclohydrolase II (EC 3.5.4.25). Genes: ribBA (Fuma_06452, A0A1P8WRW1)
  D-ribulose 5-phosphate = (2S)-2-hydroxy-3-oxobutyl phosphate + formate + H(+) [RHEA:18457]
  GTP + 4 H2O = 2,5-diamino-6-hydroxy-4-(5-phosphoribosylamino)-pyrimidine + formate + 2 phosphate + 3 H(+) [RHEA:23704]

Sub-pathway: 5-amino-6-(D-ribitylamino)uracil from GTP
Step 2 of 4: diaminohydroxyphosphoribosylaminopyrimidine deaminase (EC 3.5.4.26); 5-amino-6-(5-phosphoribosylamino)uracil reductase (EC 1.1.1.193). Genes: ribD (Fuma_04458, A0A1P8WL77)
  2,5-diamino-6-hydroxy-4-(5-phosphoribosylamino)-pyrimidine + H2O + H(+) = 5-amino-6-(5-phospho-D-ribosylamino)uracil + NH4(+) [RHEA:21868]
  5-amino-6-(5-phospho-D-ribitylamino)uracil + NADP(+) = 5-amino-6-(5-phospho-D-ribosylamino)uracil + NADPH + H(+) [RHEA:17845]

Sub-pathway: riboflavin from 2-hydroxy-3-oxobutyl phosphate and 5-amino-6-(D-ribitylamino)uracil
Step 1 of 2: 6,7-dimethyl-8-ribityllumazine synthase (EC 2.5.1.78). Genes: ribH (Fuma_00610, A0A1P8WAE4)
  (2S)-2-hydroxy-3-oxobutyl phosphate + 5-amino-6-(D-ribitylamino)uracil = 6,7-dimethyl-8-(1-D-ribityl)lumazine + phosphate + 2 H2O + H(+) [RHEA:26152]
